EMBL GEMs Ferrimonas balearica DSM 9799: Reactions with no subsystem
Organism: Ferrimonas balearica DSM 9799
16 reactions and 14 genes.

reaction | equation | compartment | EC | gene rule | PMID
ALCD4y: Alcohol dehydrogenase (butanol) NADP depnedent | Nicotinamide adenine dinucleotide phosphate + Butanol -> Butanal + H+ + Nicotinamide adenine dinucleotide phosphate - reduced | cytosol | 1.1.1, 1.1.1.-, 1.1.1.1 | FBAL_RS07415 [WP_013344969_1] | -
AOR_CL: Acetaldehyde:ferredoxin oxidoreductase | Acetaldehyde + H2O + Ferredoxin (oxidized form 4:2) -> Acetate + 3 H+ + Ferredoxin (reduced form 4:2) | cytosol | - | FBAL_RS04795 [WP_013344439_1] | -
CPPPGOAN2_1: Oxygen Independent coproporphyrinogen-III oxidase | 2 S-Adenosyl-L-methionine + Coproporphyrinogen III + 2 Nicotinamide adenine dinucleotide phosphate - reduced + 2 Ferredoxin (oxidized form 4:2) -> 2 CO2 + 2 5'-Deoxyadenosine + 2 H+ + 2 L-Methionine + 2 Nicotinamide adenine dinucleotide phosphate + Protoporphyrinogen IX + 2 Ferredoxin (reduced form 4:2) | cytosol | - | mnmL [WP_013344176_1] | -
Growth: Biomass reaction | 0.000215957 10-Formyltetrahydrofolate + 0.497466 L-Alanine + 0.000215957 S-Adenosyl-L-methionine + 0.286451 L-Arginine + 0.233442 L-Asparagine + 0.233442 L-Aspartate + 52.4155 ATP + 0.00504062 Calcium + 0.00504062 Chloride + 0.000557809 Coenzyme A + 9.68419e-05 Co2+ + 0.129292 CTP + 0.000686609 Cu2+ + 0.0886878 L-Cysteine + 0.0253397 DATP + 0.0261638 DCTP + 0.0261638 DGTP + 0.0253397 DTTP + 0.000215957 Flavin adenine dinucleotide oxidized + 0.00650293 Fe2+ + 0.00756142 Fe3+ + 0.254849 L-Glutamine + 0.254849 L-Glutamate + 0.59329 Glycine + 0.208303 GTP + 47.0666 H2O + 0.0917461 L-Histidine + 0.281354 L-Isoleucine + 0.189029 Potassium + 0.436303 L-Leucine + 0.332324 L-Lysine + 0.148832 L-Methionine + 0.00840103 Magnesium + 0.000215957 5,10-Methylenetetrahydrofolate + 0.000669178 Mn2+ + 9.68419e-05 Menaquinol 8 + 0.00177318 Nicotinamide adenine dinucleotide + 0.000432883 Nicotinamide adenine dinucleotide phosphate + 0.179414 L-Phenylalanine + 0.214074 L-Proline + 0.000215957 Pyridoxal 5'-phosphate + 0.000215957 Riboflavin + 0.208977 L-Serine + 0.004201 Sulfate + 0.000215957 5,6,7,8-Tetrahydrofolate + 0.000215957 Thiamine diphosphate + 0.245675 L-Threonine + 0.0550478 L-Tryptophan + 0.133541 L-Tyrosine + 0.0968419 Undecaprenyl-diphospho-N-acetylmuramoyl-(N-acetylglucosamine)-L-ala-D-glu-meso-2,6-diaminopimeloyl-D-ala-D-ala + 0.139553 UTP + 0.409798 L-Valine + 0.000330231 Zinc -> 52.2462 ADP + 52.2462 H+ + 52.242 Phosphate + 0.749462 Diphosphate | cytosol | - | - | -
CYSLY3: Cysteine lyase (nadph) | L-Cysteine + H+ + Nicotinamide adenine dinucleotide phosphate - reduced -> L-Alanine + Hydrogen sulfide + Nicotinamide adenine dinucleotide phosphate | cytosol | - | FBAL_RS16530 [WP_013346736_1] | -
ECOAH5_2: 3 hydroxyacyl CoA dehydratase  3 hydroxydodecanoyl CoA | (S)-3-Hydroxydodecanoyl-CoA <-> H2O + Trans Dodec 2 enoyl CoA | cytosol | - | FBAL_RS05275 [WP_013344536_1] | -
FLDR: Flavodoxin reductase (NADPH) | H+ + Nicotinamide adenine dinucleotide phosphate - reduced + Flavodoxin (oxidized) - obsolete -> Nicotinamide adenine dinucleotide phosphate + Flavodoxin (reduced) - obsolete | cytosol | 1.19.1.1, 1.19.1. | FBAL_RS03510 [WP_013344198_1] and fldA [WP_013345879_1] | -
GRXR: Glutaredoxin reductase | Glutaredoxin (oxidized) + 2 Reduced glutathione -> Glutaredoxin (reduced) + Oxidized glutathione | cytosol | 1.8.4.2 | FBAL_RS02140 [WP_013343929_1] or FBAL_RS08795 [WP_013345248_1] or FBAL_RS11600 [WP_013345791_1] | -
KARA1i: Acetohydroxy acid isomeroreductase | (S)-2-Acetolactate + H+ + Nicotinamide adenine dinucleotide phosphate - reduced -> (R)-2,3-Dihydroxy-3-methylbutanoate + Nicotinamide adenine dinucleotide phosphate | cytosol | 1.1.1.86 | ilvC [WP_013347152_1] | -
KAT2: 3-ketoacyl-CoA thiolase | 3-Oxohexanoyl-CoA + Coenzyme A -> Acetyl-CoA + Butanoyl-CoA | cytosol | 2.3.1.9 | fadA [WP_013343531_1] or FBAL_RS05260 [WP_013344533_1] or fadI [WP_013346139_1] | -
HMGCOASi: Hydroxymethylglutaryl CoA synthase (ir) | Acetoacetyl-CoA + Acetyl-CoA + H2O -> Coenzyme A + H+ + Hydroxymethylglutaryl CoA | cytosol | 2.3.3.10 | - | -
KAT3: 3-ketoacyl-CoA thiolase | 3-Oxooctanoyl-CoA + Coenzyme A -> Acetyl-CoA + Hexanoyl-CoA (n-C6:0CoA) | cytosol | 2.3.1.9 | fadA [WP_013343531_1] or fadI [WP_013346139_1] | -
KAT4: 3-ketoacyl-CoA thiolase | 3-Oxodecanoyl-CoA + Coenzyme A -> Acetyl-CoA + Octanoyl-CoA (n-C8:0CoA) | cytosol | 2.3.1.9 | fadA [WP_013343531_1] or fadI [WP_013346139_1] | -
KAT5: 3-ketoacyl-CoA thiolase | 3-Oxododecanoyl-CoA + Coenzyme A -> Acetyl-CoA + Decanoyl-CoA (n-C10:0CoA) | cytosol | 2.3.1.9 | fadA [WP_013343531_1] or fadI [WP_013346139_1] | -
KAT6: 3-ketoacyl-CoA thiolase | 3-Oxotetradecanoyl-CoA + Coenzyme A -> Acetyl-CoA + Dodecanoyl-CoA (n-C12:0CoA) | cytosol | 2.3.1.9 | fadA [WP_013343531_1] or fadI [WP_013346139_1] | -
KAT7: 3-ketoacyl-CoA thiolase | 3-Oxohexadecanoyl-CoA + Coenzyme A -> Acetyl-CoA + Tetradecanoyl-CoA (n-C14:0CoA) | cytosol | 2.3.1.9 | fadA [WP_013343531_1] or fadI [WP_013346139_1] | -